A KEGG organism pathway
Organism: Sphingobacterium thalpophilum (Prokaryotes > Bacteria > Bacteroidota > Sphingobacterium)
Projected from a reference pathway through KEGG orthologs, so not all of it need apply to this organism.

[Reaction sequence 1]
1. L-Serine <=> O-Acetyl-L-serine. L-Serine + Acetyl-CoA <=> O-Acetyl-L-serine + CoA (R00586, EC 2.3.1.30). Catalysed by serine O-acetyltransferase: cysE (NCTC11429_02613).
2. O-Acetyl-L-serine + Hydrogen sulfide => L-Cysteine. O-Acetyl-L-serine + Hydrogen sulfide <=> L-Cysteine + Acetate (R00897, EC 2.5.1.47). Catalysed by cysteine synthase: cysK (NCTC11429_03490).

[Reaction sequence 2 (genes listed for only part of it)]
1. L-Aspartate => 4-Phospho-L-aspartate. ATP + L-Aspartate <=> ADP + 4-Phospho-L-aspartate (R00480, EC 2.7.2.4). Catalysed by aspartate kinase: lysC_1 (NCTC11429_03468), lysC_2 (NCTC11429_04470); bifunctional aspartokinase / homoserine dehydrogenase 1: thrA (NCTC11429_02417).
2. 4-Phospho-L-aspartate => L-Aspartate 4-semialdehyde. L-Aspartate 4-semialdehyde + Orthophosphate + NADP+ <=> 4-Phospho-L-aspartate + NADPH + H+ (R02291, EC 1.2.1.11). Catalysed by aspartate-semialdehyde dehydrogenase: asd (NCTC11429_01831).
3. L-Aspartate 4-semialdehyde <=> L-Homoserine. L-Homoserine + NAD+ <=> L-Aspartate 4-semialdehyde + NADH + H+ (R01773, EC 1.1.1.3). Catalysed by homoserine dehydrogenase: hom (NCTC11429_04847); bifunctional aspartokinase / homoserine dehydrogenase 1: thrA. Alternatively: L-Homoserine + NADP+ <=> L-Aspartate 4-semialdehyde + NADPH + H+ (R01775, EC 1.1.1.3). Catalysed by homoserine dehydrogenase: hom; bifunctional aspartokinase / homoserine dehydrogenase 1: thrA.
4. L-Homoserine <=> O-Succinyl-L-homoserine. Succinyl-CoA + L-Homoserine <=> CoA + O-Succinyl-L-homoserine (R01777, EC 2.3.1.46). Catalysed by homoserine O-acetyltransferase/O-succinyltransferase: metX (NCTC11429_04846); homoserine O-succinyltransferase/O-acetyltransferase: metA (NCTC11429_04189).
5. O-Succinyl-L-homoserine => L-Cystathionine. Reaction R03260. No gene is listed for this step.
6. From the product of step 3: L-Homoserine => O-Phospho-L-homoserine. ATP + L-Homoserine <=> ADP + O-Phospho-L-homoserine (R01771, EC 2.7.1.39). Catalysed by homoserine kinase: thrB (NCTC11429_02418).
7. O-Phospho-L-homoserine => L-Cystathionine. Reaction R13363. No gene is listed for this step.
8. L-Cystathionine => L-Homocysteine. L-Cystathionine + H2O <=> L-Homocysteine + Ammonia + Pyruvate (R01286, EC 4.4.1.13). Catalysed by cysteine-S-conjugate beta-lyase: patB (NCTC11429_03506).
9. L-Homocysteine => L-Methionine. 5-Methyltetrahydropteroyltri-L-glutamate + L-Homocysteine <=> Tetrahydropteroyltri-L-glutamate + L-Methionine (R04405, EC 2.1.1.14). Catalysed by 5-methyltetrahydropteroyltriglutamate--homocysteine methyltransferase: metE (NCTC11429_01081).

[Reaction sequence 3 (genes listed for only part of it)]
1. L-Methionine => S-Adenosyl-L-methionine. Orthophosphate + Diphosphate + S-Adenosyl-L-methionine <=> ATP + L-Methionine + H2O (R00177, EC 2.5.1.6). Catalysed by S-adenosylmethionine synthetase: metK (NCTC11429_01692).
2. S-Adenosyl-L-methionine => S-Adenosyl-L-homocysteine. Reaction R10404. No gene is listed for this step.
3. S-Adenosyl-L-homocysteine => S-Ribosyl-L-homocysteine. S-Adenosyl-L-homocysteine + H2O <=> S-Ribosyl-L-homocysteine + Adenine (R00194, EC 3.2.2.9). Catalysed by adenosylhomocysteine nucleosidase: NCTC11429_04164.
4. S-Ribosyl-L-homocysteine => L-Homocysteine. S-Ribosyl-L-homocysteine <=> (S)-4,5-Dihydroxypentane-2,3-dione + L-Homocysteine (R01291, EC 4.4.1.21). Catalysed by S-ribosylhomocysteine lyase: luxS (NCTC11429_04165).
5. L-Homocysteine => L-Cystathionine. Reaction R10305. No gene is listed for this step.
6. L-Cystathionine <=> L-Cysteine. Reaction R01001. No gene is listed for this step.

[Further reactions]
5'-Methylthioadenosine => 5-Methylthio-D-ribose. 5'-Methylthioadenosine + H2O <=> Adenine + 5-Methylthio-D-ribose (R01401, EC 3.2.2.9). Catalysed by adenosylhomocysteine nucleosidase: NCTC11429_04164.
S-Adenosyl-L-methionine => S-Adenosyl-L-homocysteine. S-Adenosyl-L-methionine + DNA cytosine <=> S-Adenosyl-L-homocysteine + 5-Methylcytosine in DNA (R04858, EC 2.1.1.37). Catalysed by DNA (cytosine-5)-methyltransferase 1: hpaIIM_1 (NCTC11429_00452), hpaIIM_2 (NCTC11429_03615).
Methanethiol => L-Methionine. O-Acetyl-L-homoserine + Methanethiol <=> L-Methionine + Acetate (R00651, EC 2.5.1.49). Catalysed by O-acetylhomoserine (thiol)-lyase: mdeA (NCTC11429_04845).
L-Homoserine => O-Acetyl-L-homoserine. Acetyl-CoA + L-Homoserine <=> CoA + O-Acetyl-L-homoserine (R01776, EC 2.3.1.31). Catalysed by homoserine O-acetyltransferase/O-succinyltransferase: metX; homoserine O-succinyltransferase/O-acetyltransferase: metA.
O-Acetyl-L-homoserine => L-Homocysteine. O-Acetyl-L-homoserine + Hydrogen sulfide <=> L-Homocysteine + Acetate (R01287, EC 2.5.1.49). Catalysed by O-acetylhomoserine (thiol)-lyase: mdeA.
O-Acetyl-L-homoserine => L-Homocysteine. O-Acetyl-L-homoserine + Thiosulfate + Thioredoxin + H+ <=> L-Homocysteine + Sulfite + Thioredoxin disulfide + Acetate (R02026). Catalysed by O-acetylhomoserine (thiol)-lyase: mdeA.
2-Oxobutanoate <=> (S)-2-Aminobutanoate. (S)-2-Aminobutanoate + 2-Oxoglutarate <=> 2-Oxobutanoate + L-Glutamate (R10991, EC 2.6.1.42). Catalysed by branched-chain amino acid aminotransferase: ilvE_1 (NCTC11429_02071), ilvE_2 (NCTC11429_02237), pabC (NCTC11429_03445).
O-Succinyl-L-homoserine => L-Homocysteine. O-Succinyl-L-homoserine + Hydrogen sulfide <=> L-Homocysteine + Succinate (R01288, EC 2.5.1.-). Catalysed by O-succinylhomoserine sulfhydrylase: metZ (NCTC11429_02033).
L-Cysteine <=> Pyruvate. L-Cysteine + H2O <=> Hydrogen sulfide + Pyruvate + Ammonia (R00782, EC 4.4.1.13). Catalysed by cysteine-S-conjugate beta-lyase: patB.
3-Sulfino-L-alanine => 3-Sulfinylpyruvate. 3-Sulfino-L-alanine + 2-Oxoglutarate <=> 3-Sulfinylpyruvate + L-Glutamate (R02619, EC 2.6.1.1). Catalysed by aspartate aminotransferase: NCTC11429_02588, aspC (NCTC11429_04720).
Mercaptopyruvate => Pyruvate. Mercaptopyruvate + Thioredoxin <=> Hydrogen sulfide + Pyruvate + Thioredoxin disulfide (R03105, EC 2.8.1.2). Catalysed by thiosulfate/3-mercaptopyruvate sulfurtransferase: sseA (NCTC11429_02695).
L-Cysteine <=> Mercaptopyruvate. L-Cysteine + 2-Oxoglutarate <=> Mercaptopyruvate + Glutamate (R00896, EC 2.6.1.1). Catalysed by aspartate aminotransferase: NCTC11429_02588, aspC.
L-Cysteate <=> 3-Sulfopyruvate. L-Cysteate + 2-Oxoglutarate <=> 3-Sulfopyruvate + L-Glutamate (R02433, EC 2.6.1.1). Catalysed by aspartate aminotransferase: NCTC11429_02588, aspC.
L-Cystine => Thiocysteine. L-Cystine + H2O <=> Pyruvate + Ammonia + Thiocysteine (R02408, EC 4.4.1.13). Catalysed by cysteine-S-conjugate beta-lyase: patB.
L-Serine => Dehydroalanine. L-Serine <=> Dehydroalanine + H2O (R00590, EC 4.3.1.17). Catalysed by L-serine dehydratase: sdaA (NCTC11429_01866).
O-Phospho-L-serine <=> 3-Phosphonooxypyruvate. O-Phospho-L-serine + 2-Oxoglutarate <=> 3-Phosphonooxypyruvate + L-Glutamate (R04173, EC 2.6.1.52). Catalysed by phosphoserine aminotransferase: serC (NCTC11429_03466).
3-Phosphonooxypyruvate <=> 3-Phospho-D-glycerate. 3-Phospho-D-glycerate + NAD+ <=> 3-Phosphonooxypyruvate + NADH + H+ (R01513, EC 1.1.1.95). Catalysed by D-3-phosphoglycerate dehydrogenase / 2-oxoglutarate reductase: hprA_1 (NCTC11429_01633), serA_1 (NCTC11429_01844), hprA_2 (NCTC11429_02230), serA_2 (NCTC11429_03467), serA_3 (NCTC11429_03730).
O-Phospho-L-serine => L-Cysteine. O-Phospho-L-serine + Hydrogen sulfide <=> L-Cysteine + Orthophosphate (R07274, EC 2.5.1.47). Catalysed by cysteine synthase: cysK.
O-Acetyl-L-serine => S-Sulfo-L-cysteine. O-Acetyl-L-serine + Thiosulfate <=> S-Sulfo-L-cysteine + Acetate (R03132, EC 2.5.1.144). Catalysed by S-sulfo-L-cysteine synthase (O-acetyl-L-serine-dependent): cysM (NCTC11429_02614).
L-Methionine S-oxide => L-Methionine. L-Methionine + Thioredoxin disulfide + H2O <=> L-Methionine S-oxide + Thioredoxin (R02025, EC 1.8.4.14). Catalysed by L-methionine (R)-S-oxide reductase: msrC (NCTC11429_00880).
(2R)-3-Sulfolactate <=> 3-Sulfopyruvate. (2R)-3-Sulfolactate + NAD+ <=> 3-Sulfopyruvate + NADH + H+ (R07136, EC 1.1.1.37). Catalysed by malate dehydrogenase: mdh (NCTC11429_02519).

Name of this pathway: Cysteine and methionine metabolism - Sphingobacterium thalpophilum
KEGG pathway stha00270
Class: Metabolism > Amino acid metabolism

[Modules complete in this genome]
Cysteine biosynthesis, serine => cysteine (M00021)
